Protein neddylation in Hibiscus syriacus

Class: Protein modification. Proteins placed by automatic annotation (unreviewed entries).

Other members. Genes: F3Y22_tig00116971pilonHSYRG00305 (A0A6A2WHD7), F3Y22_tig00109926pilonHSYRG00262 (A0A6A3BSJ4), F3Y22_tig00004779pilonHSYRG00139 (A0A6A3CH70), F3Y22_tig00003041pilonHSYRG00607 (A0A6A3CMU6)
